Organism: Aspergillus minisclerotigenes. Proteins placed by automatic annotation (unreviewed entries).

Member: tetrahydrofolate synthase (EC 6.3.2.17). Genes: BDV30DRAFT_207418 (A0A5N6JAW2), BDV30DRAFT_202913 (A0A5N6JJ59)
  (6S)-5,6,7,8-tetrahydrofolyl-(gamma-L-Glu)(n) + L-glutamate + ATP = (6S)-5,6,7,8-tetrahydrofolyl-(gamma-L-Glu)(n+1) + ADP + phosphate + H(+) [RHEA:10580]
Member: UDP-N-acetylmuramate--L-alanine ligase (EC 6.3.2.8). Genes: BDV30DRAFT_242516 (A0A5N6IRK2)
  UDP-N-acetyl-alpha-D-muramate + L-alanine + ATP = UDP-N-acetyl-alpha-D-muramoyl-L-alanine + ADP + phosphate + H(+) [RHEA:23372]
Member: dihydrofolate synthase (EC 6.3.2.12). Genes: BDV30DRAFT_215872 (A0A5N6IVN4)
  7,8-dihydropteroate + L-glutamate + ATP = 7,8-dihydrofolate + ADP + phosphate + H(+) [RHEA:23584]

Pathway: tetrahydrofolylpolyglutamate biosynthesis (cofactor biosynthesis) in Aspergillus minisclerotigenes.
